# RNA processing > organelle machinery > RNA modification > C-to-U RNA editing > PPR-type RNA editing factor activities > RNA editing factor (OTP72)

Organism: Amborella trichopoda
Source: MapMan bin assignment (PLAZA 5.0)

Genes assigned to this bin (1):
- ATR1136G092

Identifier: 16.11.3.3.4.26
Parent bin: RNA processing > organelle machinery > RNA modification > C-to-U RNA editing > PPR-type RNA editing factor activities
